One subsystem of EMBL GEMs Thermoanaerobacter uzonensis DSM 18761, a genome-scale metabolic model of Thermoanaerobacter uzonensis DSM 18761: 95 reactions and 30 genes.
The model file names no subsystems; reactions are grouped by the subsystem or pathway that their identifiers have in BiGG, VMH, KEGG or MetaCyc, so a group may be only a fragment of its pathway.

- Acetoacetyl-ACP + H+ + Nicotinamide adenine dinucleotide phosphate - reduced <=> (3R)-3-Hydroxyacyl-[acyl-carrier protein] + Nicotinamide adenine dinucleotide phosphate in the cytosol. 3-oxoacyl-[acyl-carrier-protein] reductase (n-C4:0) (EC 1.1.1.100), encoded by WP_072967502.1 or WP_072969603.1.
- (3R)-3-Hydroxyacyl-[acyl-carrier protein] => But-2-enoyl-[acyl-carrier protein] + H2O in the cytosol. 3-hydroxyacyl-[acyl-carrier-protein] dehydratase (n-C4:0) (EC 4.2.1.58), no gene assigned.
- But-2-enoyl-[acyl-carrier protein] + H+ + Nicotinamide adenine dinucleotide - reduced => Butyryl-ACP (n-C4:0ACP) + Nicotinamide adenine dinucleotide in the cytosol. Enoyl-[acyl-carrier-protein] reductase (NADH) (n-C4:0) (EC 2.3.1.-), encoded by WP_072967500.1.
- Butyryl-ACP (n-C4:0ACP) + H+ + Malonyl-[acyl-carrier protein] => 3-Oxohexanoyl-[acyl-carrier protein] + Acyl carrier protein + CO2 in the cytosol. 3-oxoacyl-[acyl-carrier-protein] synthase (n-C6:0) (EC 2.3.1.86), encoded by WP_072967499.1 or WP_072967503.1.
- 3-Oxohexanoyl-[acyl-carrier protein] + H+ + Nicotinamide adenine dinucleotide phosphate - reduced <=> (R)-3-Hydroxyhexanoyl-[acyl-carrier protein] + Nicotinamide adenine dinucleotide phosphate in the cytosol. 3-oxoacyl-[acyl-carrier-protein] reductase (n-C6:0) (EC 2.3.1.86), encoded by WP_072967502.1 or WP_072969603.1.
- (R)-3-Hydroxyhexanoyl-[acyl-carrier protein] => H2O + Trans-Hex-2-enoyl-[acyl-carrier protein] in the cytosol. 3-hydroxyacyl-[acyl-carrier-protein] dehydratase (n-C6:0) (EC 4.2.1.59), no gene assigned.
- H+ + Nicotinamide adenine dinucleotide - reduced + Trans-Hex-2-enoyl-[acyl-carrier protein] => Hexanoyl-ACP (n-C6:0ACP) + Nicotinamide adenine dinucleotide in the cytosol. Enoyl-[acyl-carrier-protein] reductase (NADH) (n-C6:0) (EC 2.3.1.-), encoded by WP_072967500.1.
- H+ + Hexanoyl-ACP (n-C6:0ACP) + Malonyl-[acyl-carrier protein] => 3-Oxooctanoyl-[acyl-carrier protein] + Acyl carrier protein + CO2 in the cytosol. 3-oxoacyl-[acyl-carrier-protein] synthase (n-C8:0) (EC 2.3.1.86), encoded by WP_072967499.1 or WP_072967503.1.
- 3-Oxooctanoyl-[acyl-carrier protein] + H+ + Nicotinamide adenine dinucleotide phosphate - reduced <=> (R)-3-Hydroxyoctanoyl-[acyl-carrier protein] + Nicotinamide adenine dinucleotide phosphate in the cytosol. 3-oxoacyl-[acyl-carrier-protein] reductase (n-C8:0) (EC 2.3.1.86), encoded by WP_072967502.1 or WP_072969603.1.
- (R)-3-Hydroxyoctanoyl-[acyl-carrier protein] => H2O + Trans-Oct-2-enoyl-[acyl-carrier protein] in the cytosol. 3-hydroxyacyl-[acyl-carrier-protein] dehydratase (n-C8:0) (EC 4.2.1.59), no gene assigned.
- H+ + Nicotinamide adenine dinucleotide - reduced + Trans-Oct-2-enoyl-[acyl-carrier protein] => Nicotinamide adenine dinucleotide + Octanoyl-ACP (n-C8:0ACP) in the cytosol. Enoyl-[acyl-carrier-protein] reductase (NADH) (n-C8:0) (EC 2.3.1.-), encoded by WP_072967500.1.
- H+ + Malonyl-[acyl-carrier protein] + Octanoyl-ACP (n-C8:0ACP) => 3-Oxodecanoyl-[acyl-carrier protein] + Acyl carrier protein + CO2 in the cytosol. 3-oxoacyl-[acyl-carrier-protein] synthase (n-C10:0) (EC 2.3.1.86), encoded by WP_072967499.1 or WP_072967503.1.
- 3-Oxodecanoyl-[acyl-carrier protein] + H+ + Nicotinamide adenine dinucleotide phosphate - reduced <=> (R)-3-Hydroxydecanoyl-[acyl-carrier protein] + Nicotinamide adenine dinucleotide phosphate in the cytosol. 3-oxoacyl-[acyl-carrier-protein] reductase (n-C10:0) (EC 2.3.1.86), encoded by WP_072967502.1 or WP_072969603.1.
- (R)-3-Hydroxydecanoyl-[acyl-carrier protein] => H2O + Trans-Dec-2-enoyl-[acyl-carrier protein] in the cytosol. 3-hydroxyacyl-[acyl-carrier-protein] dehydratase (n-C10:0) (EC 4.2.1.59), no gene assigned.
- H+ + Nicotinamide adenine dinucleotide - reduced + Trans-Dec-2-enoyl-[acyl-carrier protein] => Decanoyl-ACP (n-C10:0ACP) + Nicotinamide adenine dinucleotide in the cytosol. Enoyl-[acyl-carrier-protein] reductase (NADH) (n-C10:0) (EC 2.3.1.-), encoded by WP_072967500.1.
- Decanoyl-ACP (n-C10:0ACP) + H+ + Malonyl-[acyl-carrier protein] => 3-Oxododecanoyl-[acyl-carrier protein] + Acyl carrier protein + CO2 in the cytosol. 3-oxoacyl-[acyl-carrier-protein] synthase (n-C12:0) (EC 2.3.1.86), encoded by WP_072967499.1 or WP_072967503.1.
- 3-Oxododecanoyl-[acyl-carrier protein] + H+ + Nicotinamide adenine dinucleotide phosphate - reduced <=> (R)-3-Hydroxydodecanoyl-[acyl-carrier protein] + Nicotinamide adenine dinucleotide phosphate in the cytosol. 3-oxoacyl-[acyl-carrier-protein] reductase (n-C12:0) (EC 2.3.1.86), encoded by WP_072967502.1 or WP_072969603.1.
- (R)-3-Hydroxydodecanoyl-[acyl-carrier protein] => H2O + Trans-Dodec-2-enoyl-[acyl-carrier protein] in the cytosol. 3-hydroxyacyl-[acyl-carrier-protein] dehydratase (n-C12:0) (EC 4.2.1.59), no gene assigned.
- H+ + Nicotinamide adenine dinucleotide - reduced + Trans-Dodec-2-enoyl-[acyl-carrier protein] => Dodecanoyl-ACP (n-C12:0ACP) + Nicotinamide adenine dinucleotide in the cytosol. Enoyl-[acyl-carrier-protein] reductase (NADH) (n-C12:0) (EC 2.3.1.-), encoded by WP_072967500.1.
- Dodecanoyl-ACP (n-C12:0ACP) + H+ + Malonyl-[acyl-carrier protein] => 3-Oxotetradecanoyl-[acyl-carrier protein] + Acyl carrier protein + CO2 in the cytosol. 3-oxoacyl-[acyl-carrier-protein] synthase (n-C14:0) (EC 2.3.1.86), encoded by WP_072967499.1 or WP_072967503.1.
- 3-Oxotetradecanoyl-[acyl-carrier protein] + H+ + Nicotinamide adenine dinucleotide phosphate - reduced <=> (R)-3-Hydroxytetradecanoyl-[acyl-carrier protein] + Nicotinamide adenine dinucleotide phosphate in the cytosol. 3-oxoacyl-[acyl-carrier-protein] reductase (n-C14:0) (EC 2.3.1.86), encoded by WP_072967502.1 or WP_072969603.1.
- (R)-3-Hydroxytetradecanoyl-[acyl-carrier protein] => H2O + Trans-Tetradec-2-enoyl-[acyl-carrier protein] in the cytosol. 3-hydroxyacyl-[acyl-carrier-protein] dehydratase (n-C14:0) (EC 4.2.1.59), no gene assigned.
- H+ + Nicotinamide adenine dinucleotide - reduced + Trans-Tetradec-2-enoyl-[acyl-carrier protein] => Myristoyl-ACP (n-C14:0ACP) + Nicotinamide adenine dinucleotide in the cytosol. Enoyl-[acyl-carrier-protein] reductase (NADH) (n-C14:0) (EC 2.3.1.-), encoded by WP_072967500.1.
- H+ + Malonyl-[acyl-carrier protein] + Myristoyl-ACP (n-C14:0ACP) => 3-Oxohexadecanoyl-[acyl-carrier protein] + Acyl carrier protein + CO2 in the cytosol. 3-oxoacyl-[acyl-carrier-protein] synthase (n-C16:0) (EC 2.3.1.86), encoded by WP_072967499.1 or WP_072967503.1.
- 3-Oxohexadecanoyl-[acyl-carrier protein] + H+ + Nicotinamide adenine dinucleotide phosphate - reduced <=> R-3-hydroxypalmitoyl-[acyl-carrier protein] + Nicotinamide adenine dinucleotide phosphate in the cytosol. 3-oxoacyl-[acyl-carrier-protein] reductase (n-C16:0) (EC 2.3.1.86), encoded by WP_072967502.1 or WP_072969603.1.
- R-3-hydroxypalmitoyl-[acyl-carrier protein] => H2O + Trans-Hexadec-2-enoyl-[acyl-carrier protein] in the cytosol. 3-hydroxyacyl-[acyl-carrier-protein] dehydratase (n-C16:0) (EC 4.2.1.59), no gene assigned.
- H+ + Nicotinamide adenine dinucleotide - reduced + Trans-Hexadec-2-enoyl-[acyl-carrier protein] => Nicotinamide adenine dinucleotide + Palmitoyl-ACP (n-C16:0ACP) in the cytosol. Enoyl-[acyl-carrier-protein] reductase (NADH) (n-C16:0) (EC 1.3.1.9), encoded by WP_072967500.1.
- H+ + Malonyl-[acyl-carrier protein] + Palmitoyl-ACP (n-C16:0ACP) => 3-Oxooctadecanoyl-[acyl-carrier protein] + Acyl carrier protein + CO2 in the cytosol. 3-oxoacyl-[acyl-carrier-protein] synthase (n-C18:0) (EC 2.3.1.41), encoded by WP_072967499.1 or WP_072967503.1.
- 3-Oxooctadecanoyl-[acyl-carrier protein] + H+ + Nicotinamide adenine dinucleotide phosphate - reduced <=> (R)-3-Hydroxyoctadecanoyl-[acyl-carrier protein] + Nicotinamide adenine dinucleotide phosphate in the cytosol. 3-oxoacyl-[acyl-carrier-protein] reductase (n-C18:0) (EC 1.1.1.100), encoded by WP_072967502.1 or WP_072969603.1.
- (R)-3-Hydroxyoctadecanoyl-[acyl-carrier protein] => H2O + Trans-octadec-2-enoyl-[acyl-carrier protein] in the cytosol. 3-hydroxyacyl-[acyl-carrier-protein] dehydratase (n-C18:0) (EC 4.2.1.61), no gene assigned.
- H+ + Nicotinamide adenine dinucleotide - reduced + Trans-octadec-2-enoyl-[acyl-carrier protein] => Nicotinamide adenine dinucleotide + Octadecanoyl-ACP (n-C18:0ACP) in the cytosol. Enoyl-[acyl-carrier-protein] reductase (NADH) (n-C18:0) (EC 1.3.1.9), encoded by WP_072967500.1.
- Acyl carrier protein + ATP + Tetradecanoate (n-C14:0) => AMP + Myristoyl-ACP (n-C14:0ACP) + Diphosphate in the cytosol. Acyl-[acyl-carrier-protein] synthetase (n-C14:0) (EC 6.2.1.20), no gene assigned.
- Acyl carrier protein + ATP + Tetradecenoate (n-C14:1) => AMP + Diphosphate + Cis-tetradec-7-enoyl-[acyl-carrier protein] (n-C14:1) in the cytosol. Acyl-[acyl-carrier-protein] synthetase  (n-C14:1) (EC 6.2.1.20), no gene assigned.
- H+ + Malonyl-[acyl-carrier protein] + Cis-tetradec-7-enoyl-[acyl-carrier protein] (n-C14:1) => 3-oxo-cis-palm-9-eoyl-[acyl-carrier protein] + Acyl carrier protein + CO2 in the cytosol. 3-oxoacyl-[acyl-carrier-protein] synthase (n-C16:1) (EC 2.3.1.41), encoded by WP_072967499.1 or WP_072967503.1.
- 3-oxo-cis-palm-9-eoyl-[acyl-carrier protein] + H+ + Nicotinamide adenine dinucleotide phosphate - reduced => (R)-3-hydroxy-cis-palm-9-eoyl-[acyl-carrier protein] + Nicotinamide adenine dinucleotide phosphate in the cytosol. 3-oxoacyl-[acyl-carrier-protein] reductase (n-C16:1) (EC 1.1.1.100), encoded by WP_072967502.1 or WP_072969603.1.
- (R)-3-hydroxy-cis-palm-9-eoyl-[acyl-carrier protein] => H2O + Trans-3-cis-9-palmitoleoyl-[acyl-carrier protein] in the cytosol. 3-hydroxyacyl-[acyl-carrier-protein] dehydratase (n-C16:1) (EC 4.2.1.61), no gene assigned.
- H+ + Nicotinamide adenine dinucleotide - reduced + Trans-3-cis-9-palmitoleoyl-[acyl-carrier protein] => Cis-hexadec-9-enoyl-[acyl-carrier protein] (n-C16:1) + Nicotinamide adenine dinucleotide in the cytosol. Enoyl-[acyl-carrier-protein] reductase (NADH) (n-C16:1) (EC 1.3.1.9), encoded by WP_072967500.1.
- H+ + Cis-hexadec-9-enoyl-[acyl-carrier protein] (n-C16:1) + Malonyl-[acyl-carrier protein] => 3-oxo-cis-vacc-11-enoyl-[acyl-carrier protein] + Acyl carrier protein + CO2 in the cytosol. 3-oxoacyl-[acyl-carrier-protein] synthase (n-C18:1) (EC 2.3.1.179), encoded by WP_072967499.1 or WP_072967503.1.
- 3-oxo-cis-vacc-11-enoyl-[acyl-carrier protein] + H+ + Nicotinamide adenine dinucleotide phosphate - reduced => (R)-3-hydroxy-cis-vacc-11-enoyl-[acyl-carrier protein] + Nicotinamide adenine dinucleotide phosphate in the cytosol. 3-oxoacyl-[acyl-carrier-protein] reductase (n-C18:1) (EC 1.1.1.100), encoded by WP_072967502.1 or WP_072969603.1.
- (R)-3-hydroxy-cis-vacc-11-enoyl-[acyl-carrier protein] => H2O + Trans-3-cis-11-vacceoyl-[acyl-carrier protein] in the cytosol. 3-hydroxyacyl-[acyl-carrier-protein] dehydratase (n-C18:1) (EC 4.2.1.61), no gene assigned.
- H+ + Nicotinamide adenine dinucleotide - reduced + Trans-3-cis-11-vacceoyl-[acyl-carrier protein] => Nicotinamide adenine dinucleotide + Cis-octadec-11-enoyl-[acyl-carrier protein] (n-C18:1) in the cytosol. Enoyl-[acyl-carrier-protein] reductase (NADH) (n-C18:1) (EC 1.3.1.9), encoded by WP_072967500.1.
- Acyl carrier protein + ATP + Hexadecanoate (n-C16:0) => AMP + Palmitoyl-ACP (n-C16:0ACP) + Diphosphate in the cytosol. Acyl-[acyl-carrier-protein] synthetase  (n-C16:0) (EC 6.2.1.20), no gene assigned.
- Acyl carrier protein + ATP + Hexadecenoate (n-C16:1) => AMP + Cis-hexadec-9-enoyl-[acyl-carrier protein] (n-C16:1) + Diphosphate in the cytosol. Acyl-[acyl-carrier-protein] synthetase  (n-C16:1), no gene assigned.
- Acyl carrier protein + ATP + Octadecenoate (n-C18:1) => AMP + Cis-octadec-11-enoyl-[acyl-carrier protein] (n-C18:1) + Diphosphate in the cytosol. Acyl-[acyl-carrier-protein] synthetase  (n-C18:1), no gene assigned.
- Acyl carrier protein + ATP + Octadecanoate (n-C18:0) => AMP + Octadecanoyl-ACP (n-C18:0ACP) + Diphosphate in the cytosol. Acyl-[acyl-carrier-protein] synthetase  (n-C18:0) (EC 6.2.1.20), no gene assigned.
- Acyl carrier protein + ATP + Dodecanoate (n-C12:0) => AMP + Dodecanoyl-ACP (n-C12:0ACP) + Diphosphate in the cytosol. Acyl-[acyl-carrier-protein] synthetase  (n-C12:0) (EC 6.2.1.), no gene assigned.
- Trans-Dec-2-enoyl-[acyl-carrier protein] <=> Cis-dec-3-enoyl-[acyl-carrier protein] (n-C10:1) in the cytosol. Trans-2-decenoyl-ACP isomerase, no gene assigned.
- Cis-dec-3-enoyl-[acyl-carrier protein] (n-C10:1) + H+ + Malonyl-[acyl-carrier protein] => 3-oxo-cis-dodec-5-enoyl-[acyl-carrier protein] + Acyl carrier protein + CO2 in the cytosol. 3-oxoacyl-[acyl-carrier-protein] synthase (n-C12:1) (EC 2.3.1.41), encoded by WP_072967499.1 or WP_072967503.1.
- 3-oxo-cis-dodec-5-enoyl-[acyl-carrier protein] + H+ + Nicotinamide adenine dinucleotide phosphate - reduced => (R)-3-hydroxy-cis-dodec-5-enoyl-[acyl-carrier protein] + Nicotinamide adenine dinucleotide phosphate in the cytosol. 3-oxoacyl-[acyl-carrier-protein] reductase (n-C12:1) (EC 1.1.1.100), encoded by WP_072967502.1 or WP_072969603.1.
- (R)-3-hydroxy-cis-dodec-5-enoyl-[acyl-carrier protein] => H2O + Trans-3-cis-5-dodecenoyl-[acyl-carrier protein] in the cytosol. 3-hydroxyacyl-[acyl-carrier-protein] dehydratase (n-C12:1) (EC 4.2.1.61), no gene assigned.
- H+ + Nicotinamide adenine dinucleotide - reduced + Trans-3-cis-5-dodecenoyl-[acyl-carrier protein] => Cis-dodec-5-enoyl-[acyl-carrier protein] (n-C12:1) + Nicotinamide adenine dinucleotide in the cytosol. Enoyl-[acyl-carrier-protein] reductase (NADH) (n-C12:1) (EC 1.3.1.9), encoded by WP_072967500.1.
- Cis-dodec-5-enoyl-[acyl-carrier protein] (n-C12:1) + H+ + Malonyl-[acyl-carrier protein] => 3-oxo-cis-myristol-7-eoyl-[acyl-carrier protein] + Acyl carrier protein + CO2 in the cytosol. 3-oxoacyl-[acyl-carrier-protein] synthase (n-C14:1) (EC 2.3.1.41), encoded by WP_072967499.1 or WP_072967503.1.
- 3-oxo-cis-myristol-7-eoyl-[acyl-carrier protein] + H+ + Nicotinamide adenine dinucleotide phosphate - reduced => (R)-3-hydroxy-cis-myristol-7-eoyl-[acyl-carrier protein] + Nicotinamide adenine dinucleotide phosphate in the cytosol. 3-oxoacyl-[acyl-carrier-protein] reductase (n-C14:1) (EC 1.1.1.100), encoded by WP_072967502.1 or WP_072969603.1.
- (R)-3-hydroxy-cis-myristol-7-eoyl-[acyl-carrier protein] => H2O + Trans-3-cis-7-myristoleoyl-[acyl-carrier protein] in the cytosol. 3-hydroxyacyl-[acyl-carrier-protein] dehydratase (n-C14:1) (EC 4.2.1.61), no gene assigned.
- H+ + Nicotinamide adenine dinucleotide - reduced + Trans-3-cis-7-myristoleoyl-[acyl-carrier protein] => Nicotinamide adenine dinucleotide + Cis-tetradec-7-enoyl-[acyl-carrier protein] (n-C14:1) in the cytosol. Enoyl-[acyl-carrier-protein] reductase (NADH) (n-C14:1) (EC 1.3.1.9), encoded by WP_072967500.1.
- 2 D-Alanine + ATP <=> ADP + D-Alanyl-D-alanine + H+ + Phosphate in the cytosol. D-alanine-D-alanine ligase (reversible) (EC 6.3.2.4), encoded by WP_072968668.1.
- D-Alanyl-D-alanine + ATP + UDP-N-acetylmuramoyl-L-alanyl-D-gamma-glutamyl-meso-2,6-diaminopimelate => ADP + H+ + Phosphate + UDP-N-acetylmuramoyl-L-alanyl-D-glutamyl-meso-2,6-diaminopimeloyl-D-alanyl-D-alanine in the cytosol. UDP-N-acetylmuramoyl-L-alanyl-D-glutamyl-meso-2,6-diaminopimeloyl-D-alanyl-D-alanine synthetase (EC 6.3.2.10), encoded by WP_084726986.1.
- Undecaprenyl phosphate + UDP-N-acetylmuramoyl-L-alanyl-D-glutamyl-meso-2,6-diaminopimeloyl-D-alanyl-D-alanine => Undecaprenyl-diphospho-N-acetylmuramoyl-L-alanyl-D-glutamyl-meso-2,6-diaminopimeloyl-D-alanyl-D-alanine + UMP in the cytosol. Phospho-N-acetylmuramoyl-pentapeptide-transferase (meso-2,6-diaminopimelate) (EC 2.7.8.13), encoded by WP_072968441.1.
- UDP-N-acetyl-D-glucosamine + Undecaprenyl-diphospho-N-acetylmuramoyl-L-alanyl-D-glutamyl-meso-2,6-diaminopimeloyl-D-alanyl-D-alanine => H+ + Undecaprenyl-diphospho-N-acetylmuramoyl-(N-acetylglucosamine)-L-ala-D-glu-meso-2,6-diaminopimeloyl-D-ala-D-ala + UDP in the cytosol. UDP-N-acetylglucosamine-N-acetylmuramyl-(pentapeptide)pyrophosphoryl-undecaprenol N-acetylglucosamine transferase (EC 2.4.1.227), encoded by WP_072968448.1.
- Undecaprenyl-diphospho-N-acetylmuramoyl-(N-acetylglucosamine)-L-ala-D-glu-meso-2,6-diaminopimeloyl-D-ala-D-ala [cytosol] <=> Undecaprenyl-diphospho-N-acetylmuramoyl-(N-acetylglucosamine)-L-ala-D-glu-meso-2,6-diaminopimeloyl-D-ala-D-ala [extracellular space]. PBP substrate translocator, encoded by WP_072968452.1.
- Two linked disacharide pentapeptide murein units (uncrosslinked, middle of chain) + Undecaprenyl-diphospho-N-acetylmuramoyl-(N-acetylglucosamine)-L-ala-D-glu-meso-2,6-diaminopimeloyl-D-ala-D-ala => H+ + Three linked disacharide pentapeptide murein units (uncrosslinked, middle of chain) + Undecaprenyl diphosphate in the extracellular space. Murein polymerizing transglycosylase 2 (three linked units), encoded by WP_072966697.1.
- Three linked disacharide pentapeptide murein units (uncrosslinked, middle of chain) => 2 D-Alanine + Three disacharide linked murein units (pentapeptide crosslinked tetrapeptide (A2pm->D-ala) tetrapeptide corsslinked tetrapeptide (A2pm->D-ala)) (middle of chain) in the extracellular space. Murein crosslinking transpeptidase 1A:(A2pm->D-ala) (periplasm), encoded by WP_072966697.1 or WP_072969174.1.
- H2O + Three disacharide linked murein units (pentapeptide crosslinked tetrapeptide (A2pm->D-ala) tetrapeptide corsslinked tetrapeptide (A2pm->D-ala)) (middle of chain) => D-Alanine + Three disacharide linked murein units (tetrapeptide crosslinked tetrapeptide (A2pm->D-ala) & tetrapeptide corsslinked tetrapeptide (A2pm->D-ala)) (middle of chain) in the extracellular space. Murein D,D-carboxypeptidase (murein5px4px4p) (periplasm) (EC 3.4.16.4), encoded by WP_072967721.1.
- H2O + Undecaprenyl diphosphate => H+ + Phosphate + Undecaprenyl phosphate in the extracellular space. Undecaprenyl-diphosphatase (periplasm), encoded by WP_072968935.1.
- 2 Undecaprenyl-diphospho-N-acetylmuramoyl-(N-acetylglucosamine)-L-ala-D-glu-meso-2,6-diaminopimeloyl-D-ala-D-ala => 2 H+ + Two linked disacharide pentapeptide murein units (uncrosslinked, middle of chain) + 2 Undecaprenyl diphosphate in the extracellular space. Murein polymerizing transglycosylase, encoded by WP_072966697.1.
- Two linked disacharide pentapeptide murein units (uncrosslinked, middle of chain) => D-Alanine + Two disacharide linked murein units, pentapeptide crosslinked tetrapeptide (A2pm->D-ala) (middle of chain) in the extracellular space. Murein crosslinking transpeptidase 1A:(A2pm->D-ala) (periplasm), encoded by WP_072966697.1 or WP_072969174.1.
- H2O + Two disacharide linked murein units, pentapeptide crosslinked tetrapeptide (A2pm->D-ala) (middle of chain) => D-Alanine + Two disacharide linked murein units, tetrapeptide corsslinked tetrapeptide (A2pm->D-ala) (middle of chain) in the extracellular space. Murein D,D-carboxypeptidase (murein5px4p) (periplasm) (EC 3.4.16.4), encoded by WP_072967721.1.
- Two linked disacharide pentapeptide murein units (uncrosslinked, middle of chain) => D-Alanyl-D-alanine + Two disacharide linked murein units, pentapeptide corsslinked tripeptide (A2pm->A2pm) (middle of chain) in the extracellular space. Murein crosslinking transpeptidase 1B:(A2pm->A2pm) (periplasm), encoded by WP_072966697.1.
- H2O + Two linked disacharide pentapeptide murein units (uncrosslinked, middle of chain) => D-Alanine + Two linked disacharide pentapeptide and tetrapeptide murein units (uncrosslinked, middle of chain) in the extracellular space. Murein D,D-carboxypeptidase (murein5p5p) (periplasm) (EC 3.4.16.4), encoded by WP_072967721.1.
- H2O + Two linked disacharide pentapeptide and tetrapeptide murein units (uncrosslinked, middle of chain) => D-Alanine + Two linked disacharide tetrapeptide murein units (uncrosslinked, middle of chain) in the extracellular space. Murein D,D-carboxypeptidase (murein5p4p) (periplasm) (EC 3.4.16.4), encoded by WP_072967721.1.
- H2O + Tetradecanoyl-CoA (n-C14:0CoA) => Coenzyme A + H+ + Tetradecanoate (n-C14:0) in the cytosol. Fatty-acid-CoA thioesterase (tetradecanoate) (EC 3.1.2.2), no gene assigned.
- H2O + Palmitoyl-CoA (n-C16:0CoA) => Coenzyme A + H+ + Hexadecanoate (n-C16:0) in the cytosol. Fatty-acid-CoA thioesterase (hexadecanoate) (EC 3.1.2.22), no gene assigned.
- H2O + Stearoyl-CoA (n-C18:0CoA) => Coenzyme A + H+ + Octadecanoate (n-C18:0) in the cytosol. Fatty-acid-CoA thioesterase (octadecanoate) (EC 3.1.2.2), no gene assigned.
- H2O + Octadecenoyl-CoA (n-C18:1CoA) => Coenzyme A + H+ + Octadecenoate (n-C18:1) in the cytosol. Fatty-acid-CoA thioesterase (octadecenoate), no gene assigned.
- H2O + Hexanoyl-CoA (n-C6:0CoA) => Coenzyme A + H+ + Hexanoate (n-C6:0) in the cytosol. Fatty-acid-CoA thioesterase (hexanoate), no gene assigned.
- ATP [cytosol] + Coenzyme A [cytosol] + H+ [periplasm] + Tetradecenoate (n-C14:1) [periplasm] => AMP [cytosol] + H+ [cytosol] + Diphosphate [cytosol] + Tetradecenoyl-CoA (n-C14:1CoA) [cytosol]. Fatty-acid-CoA ligase (tetradecenoate transport via vectoral Co-A coupling), no gene assigned.
- H2O + Tetradecenoyl-CoA (n-C14:1CoA) => Coenzyme A + H+ + Tetradecenoate (n-C14:1) in the cytosol. Fatty-acid-CoA thioesterase (tetradecenoate), no gene assigned.
- ATP [cytosol] + Coenzyme A [cytosol] + H+ [periplasm] + Hexadecenoate (n-C16:1) [periplasm] => AMP [cytosol] + H+ [cytosol] + Hexadecenoyl-CoA (n-C16:1CoA) [cytosol] + Diphosphate [cytosol]. Fatty-acid-CoA ligase (hexadecenoate transport via vectoral Co-A coupling), no gene assigned.
- H2O + Hexadecenoyl-CoA (n-C16:1CoA) => Coenzyme A + H+ + Hexadecenoate (n-C16:1) in the cytosol. Fatty-acid-CoA thioesterase (hexadecenoate), no gene assigned.
- Acetyl-CoA + D-Glucosamine 1-phosphate => N-Acetyl-D-glucosamine 1-phosphate + Coenzyme A + H+ in the cytosol. Glucosamine-1-phosphate N-acetyltransferase (EC 2.3.1.157), encoded by WP_072968618.1.
- N-Acetyl-D-glucosamine 1-phosphate + H+ + UTP => Diphosphate + UDP-N-acetyl-D-glucosamine in the cytosol. UDP-N-acetylglucosamine diphosphorylase (EC 2.7.7.23), encoded by WP_072968618.1.
- Phosphoenolpyruvate + UDP-N-acetyl-D-glucosamine => Phosphate + UDP-N-acetyl-3-O-(1-carboxyvinyl)-D-glucosamine in the cytosol. UDP-N-acetylglucosamine 1-carboxyvinyltransferase (EC 2.5.1.7), encoded by WP_019907193.1 or WP_072968450.1 or WP_072969338.1.
- H+ + Nicotinamide adenine dinucleotide phosphate - reduced + UDP-N-acetyl-3-O-(1-carboxyvinyl)-D-glucosamine => Nicotinamide adenine dinucleotide phosphate + UDP-N-acetylmuramate in the cytosol. UDP-N-acetylenolpyruvoylglucosamine reductase (EC 1.3.1.98), encoded by WP_072969419.1.
- L-Alanine + ATP + UDP-N-acetylmuramate => ADP + H+ + Phosphate + UDP-N-acetylmuramoyl-L-alanine in the cytosol. UDP-N-acetylmuramoyl-L-alanine synthetase (EC 6.3.2.8), encoded by WP_072968616.1.
- ATP + D-Glutamate + UDP-N-acetylmuramoyl-L-alanine => ADP + H+ + Phosphate + UDP-N-acetylmuramoyl-L-alanyl-D-glutamate in the cytosol. UDP-N-acetylmuramoyl-L-alanyl-D-glutamate synthetase (EC 6.3.2.9), encoded by WP_072968443.1.
- Meso-2,6-Diaminoheptanedioate + ATP + UDP-N-acetylmuramoyl-L-alanyl-D-glutamate => ADP + H+ + Phosphate + UDP-N-acetylmuramoyl-L-alanyl-D-gamma-glutamyl-meso-2,6-diaminopimelate in the cytosol. UDP-N-acetylmuramoyl-L-alanyl-D-glutamyl-meso-2,6-diaminopimelate synthetase (EC 6.3.2.13), encoded by WP_072968436.1 or WP_072969019.1.
- D-Glucose 1-phosphate + H+ + UTP => Diphosphate + UDPglucose in the cytosol. UTP-glucose-1-phosphate uridylyltransferase (irreversible) (EC 2.7.7.9), encoded by WP_072969280.1.
- D-Fructose 6-phosphate + L-Glutamine => D-Glucosamine 6-phosphate + L-Glutamate in the cytosol. Glutamine-fructose-6-phosphate transaminase (EC 2.6.1.16), encoded by WP_072968157.1.
- D-Glucosamine 1-phosphate <=> D-Glucosamine 6-phosphate in the cytosol. Phosphoglucosamine mutase (EC 5.4.2.10), encoded by WP_072968158.1.
- D-Glutamate <=> L-Glutamate in the cytosol. Glutamate racemase (EC 5.1.1.3), encoded by WP_072967283.1.
- H2O + Two linked disacharide pentapeptide and tripeptide murein units (uncrosslinked, middle of chain) => D-Alanine + Two linked disacharide tetrapeptide and tripeptide murein units (uncrosslinked, middle of chain) in the extracellular space. Murein D,D-carboxypeptidase (murein5p3p) (periplasm) (EC 3.4.16.4), encoded by WP_072967721.1.
- H2O + Undecaprenyl diphosphate => H+ + Phosphate + Undecaprenyl phosphate in the cytosol. Undecaprenyl-diphosphatase, encoded by WP_072968888.1 or WP_072968935.1 or WP_072969425.1.
- GDP-D-mannose + H2O => GDP + H+ + D-Mannose in the cytosol. GDP-mannose mannosyl hydrolase, no gene assigned.
- GDP-D-mannose + H2O => GMP + 2 H+ + D-Mannose 1-phosphate in the cytosol. GDP-mannose phyrophosphatase (EC 3.6.1.21), no gene assigned.
- GDP + H+ + D-Mannose 1-phosphate => GDP-D-mannose + Phosphate in the cytosol. Mannose-1-phosphate guanylyltransferase (GDP) (EC 2.7.7.22), encoded by WP_029688940.1.

Subsystem: Cell Envelope Biosynthesis